Erythritol degradation in Kumtagia ephedrae

Class: Carbohydrate metabolism. Proteins placed by automatic annotation (unreviewed entries).

Member: L-erythrulose-1-phosphate isomerase (EC 5.3.1.33). Genes: C7I84_23075 (A0A2P7RZ63), tpiA (C7I84_08835, A0A2P7SGT1)
  L-erythrulose 1-phosphate = D-erythrulose 4-phosphate [RHEA:49588]
